Alpha-ribazole biosynthesis in Streptomyces alkaliphilus

Class: Nucleoside biosynthesis. Proteins placed by automatic annotation (unreviewed entries).

Sub-pathway: alpha-ribazole from 5,6-dimethylbenzimidazole
Step 1 of 2: nicotinate-nucleotide--dimethylbenzimidazole phosphoribosyltransferase (EC 2.4.2.21). Genes: FNQ90_09435 (A0A7W3TCQ1), cobT (FNQ90_08525, A0A7W3Y1D5)
  5,6-dimethylbenzimidazole + nicotinate beta-D-ribonucleotide = alpha-ribazole 5'-phosphate + nicotinate + H(+) [RHEA:11196]
